N(7)-methylguanine-tRNA biosynthesis in Streptomyces reniochalinae

Class: tRNA modification. Proteins placed by automatic annotation (unreviewed entries).

Member: tRNA (guanine(46)-N(7))-methyltransferase (EC 2.1.1.33). Genes: trmB (DQ392_32035, A0A367E736)
  guanosine(46) in tRNA + S-adenosyl-L-methionine = N(7)-methylguanosine(46) in tRNA + S-adenosyl-L-homocysteine [RHEA:42708]
